Metabolic network rhea_CAEEL of Caenorhabditis elegans: one group of reactions.

- ribonucleoside-diphosphate reductase: [thioredoxin]-dithiol + a ribonucleoside 5'-diphosphate <=> [thioredoxin]-disulfide + a 2'-deoxyribonucleoside 5'-diphosphate + H2O [generic compartment 1]. Genes: rnr-1 or rnr-2

Group: Oxidoreductases: acting on CH or CH2 groups (EC 1.17)
